Mismatch repair - Sporolactobacillus terrae
KEGG pathway stea03430
Organism: Sporolactobacillus terrae (Prokaryotes > Bacteria > Bacilli > Sporolactobacillus)
Projected from a reference pathway through KEGG orthologs, so not all of it need apply to this organism.
Class: Genetic Information Processing > Replication and repair

DNA mismatch repair (MMR) is a highly conserved biological pathway that plays a key role in maintaining genomic stability. MMR corrects DNA mismatches generated during DNA replication, thereby preventing mutations from becoming permanent in dividing cells. MMR also suppresses homologous recombination and was recently shown to play a role in DNA damage signaling. Defects in MMR are associated with genome-wide instability, predisposition to certain types of cancer including HNPCC, resistance to certain chemotherapeutic agents, and abnormalities in meiosis and sterility in mammalian systems. The Escherichia coli MMR pathway has been extensively studied and is well characterized. In E. coli, the mismatch-activated MutS-MutL-ATP complex licenses MutH to incise the nearest unmethylated GATC sequence. UvrD and an exonuclease generate a gap. This gap is filled by pol III and DNA ligase. The GATC sites are then methylated by Dam. Several human MMR proteins have been identified based on their homology to E. coli MMR proteins. These include human homologs of MutS and MutL. Although E. coli MutS and MutL proteins are homodimers, human MutS and MutL homologs are heterodimers. The role of hemimethylated dGATC sites as a signal for strand discrimination is not conserved from E. coli to human. Human MMR is presumed to be nick-directed in vivo, and is thought to discriminate daughter and template strands using a strand-specific nick.

Genes
- mutS (C0679_07095): DNA mismatch repair protein MutS [K03555]
- C0679_10285: endonuclease MutS2 [K07456]
- C0679_07100: DNA mismatch repair endonuclease MutL [K03572]
- pcrA (C0679_12910): DNA helicase PcrA [K03657; EC 5.6.2.4]
- C0679_14800: helicase [K03657; EC 5.6.2.4]
- C0679_08835: exodeoxyribonuclease VII large subunit [K03601; EC 3.1.11.6]
- xseB (C0679_08830): exodeoxyribonuclease VII small subunit [K03602; EC 3.1.11.6]
- recJ (C0679_09830): single-stranded-DNA-specific exonuclease RecJ [K07462; EC 3.1.-.-]
- C0679_15580: single-stranded DNA-binding protein [K03111]
- C0679_10460: DNA polymerase III subunit alpha [K02337; EC 2.7.7.7]
- polC (C0679_06900): PolC-type DNA polymerase III [K03763; EC 2.7.7.7]
- C0679_00010: DNA polymerase III subunit beta [K02338; EC 2.7.7.7]
- C0679_00140: DNA polymerase III subunit gamma/tau [K02343; EC 2.7.7.7]
- C0679_09550: DNA polymerase III subunit delta [K02340; EC 2.7.7.7]
- C0679_00240: DNA polymerase III subunit delta' [K02341; EC 2.7.7.7]
- ligA (C0679_12905): DNA ligase [K01972; EC 6.5.1.2]
